# Homologous recombination - Thermosulfidibacter takaii
KEGG pathway ttk03440
Organism: Thermosulfidibacter takaii (Prokaryotes > Bacteria > Thermosulfidibacterota > Thermosulfidibacter)
The steps and any description are KEGG's general ones. This genome's genes are matched to them by orthology.
Class: Genetic Information Processing > Replication and repair

## Genes
  recJ (TST_0849): single-stranded-DNA-specific exonuclease [K07462; EC 3.1.-.-]
  ssb (TST_1667): single-strand DNA-binding protein [K03111]
  recR (TST_0382): recombination protein RecR [K06187]
  recA (TST_1541): recombination protein RecA [K03553]
  polA (TST_0981): DNA polymerase I [K02335; EC 2.7.7.7]
  ruvA (TST_0308): Holliday junction DNA helicase RuvA [K03550]
  ruvB (TST_0309): Holliday junction DNA helicase RuvB [K03551; EC 5.6.2.4]
  ruvC (TST_0096): crossover junction endodeoxyribonuclease RuvC [K01159; EC 3.1.21.10]
  recG (TST_0499): ATP-dependent DNA helicase RecG [K03655; EC 5.6.2.4]
  dnaE (TST_1702): DNA polymerase III subunit alpha [K02337; EC 2.7.7.7]
  dnaN (TST_0002): DNA polymerase III subunit beta [K02338; EC 2.7.7.7]
  dnaX (TST_0380): DNA polymerase III subunit gamma/tau [K02343; EC 2.7.7.7]
  holA (TST_0112): DNA polymerase III subunit delta [K02340; EC 2.7.7.7]
  TST_0426: hypothetical protein [K02341; EC 2.7.7.7]
  TST_0815: Fused protein of serine/threonine protein kinase, bacterial and DNA polymerase III subunit epsilon [K02342; EC 2.7.7.7]
  priA (TST_0885): primosomal protein N' [K04066; EC 5.6.2.4]
